Regulon: Brast01G321200 targets
Species: Brachypodium stacei
Database: PlantRegMap
Method: promoter motif matches that lie in conserved elements or pass the FunTFBS conservation filter

Targets with a functional binding site (FunTFBS) (25):
Brast09G189900, Brast03G135600, Brast04G242000, Brast01G169000, Brast10G060300, Brast10G019700, Brast04G260700, Brast02G358900, Brast04G268900, Brast09G039300, Brast01G205400, Brast04G301800, Brast09G079500, Brast01G366900, Brast08G042200, Brast03G038500, Brast01G068300, Brast09G133300, Brast03G029700, Brast05G090800, Brast03G218500, Brast05G246500, Brast03G188200, Brast02G313700, Brast02G165600

Targets with a motif in a conserved element (100):
Brast01G061400, Brast03G238500, Brast05G164900, Brast03G061200, Brast08G071000, Brast02G135700, Brast04G101800, Brast04G217000, Brast09G108800, Brast01G404600, Brast01G141600, Brast05G094500, Brast10G111700, Brast01G193900, Brast02G082900, Brast01G035900, Brast01G059900, Brast09G159000, Brast05G002000, Brast05G158800, Brast05G179600, Brast02G053800, Brast10G159800, Brast01G096100, Brast06G146800,
Brast03G171100, Brast03G191700, Brast01G306200, Brast05G151200, Brast04G340000, Brast01G311400, Brast01G164200, Brast05G266800, Brast09G270800, Brast02G105400, Brast07G134200, Brast01G362900, Brast07G229600, Brast03G161800, Brast01G370700, Brast07G217500, Brast09G104800, Brast01G197800, Brast05G155800, Brast02G079300, Brast06G135000, Brast03G158700, Brast03G102300, Brast06G183600, Brast01G359600,
Brast02G299800, Brast06G094000, Brast01G331000, Brast05G005300, Brast01G119600, Brast02G287700, Brast02G165900, Brast04G286300, Brast04G177800, Brast08G230800, Brast04G263100, Brast02G301700, Brast08G126500, Brast09G136700, Brast05G177200, Brast01G102200, Brast10G023000, Brast02G373800, Brast01G394400, Brast02G167100, Brast01G175100, Brast08G246700, Brast01G125000, Brast05G218300, Brast01G355300,
Brast01G175000, Brast03G023100, Brast01G050300, Brast08G022800, Brast02G081500, Brast04G115500, Brast04G087800, Brast10G057000, Brast01G258900, Brast08G119400, Brast02G386600, Brast05G034500, Brast02G352200, Brast02G033400, Brast09G200600, Brast01G265300, Brast01G105400, Brast07G097900, Brast01G036200, Brast04G230200, Brast09G129000, Brast03G047100, Brast06G043500, Brast09G103300, Brast05G005100
